Gluconeogenesis in Spiroplasma chinense

Class: Carbohydrate biosynthesis. Proteins placed by automatic annotation (unreviewed entries).

Member: glucose-6-phosphate isomerase (EC 5.3.1.9). Genes: pgi (SCHIN_v1c09360, A0A5B9Y606)
  alpha-D-glucose 6-phosphate = beta-D-fructose 6-phosphate [RHEA:11816]
Member: triose-phosphate isomerase (EC 5.3.1.1). Genes: tpiA (SCHIN_v1c02940, A0A5B9Y3C7)
  D-glyceraldehyde 3-phosphate = dihydroxyacetone phosphate [RHEA:18585]
